Pathway: Gastric acid secretion - Cebus imitator (Panamanian white-faced capuchin)
KEGG pathway cimi04971
Organism: Cebus imitator (Panamanian white-faced capuchin) (Eukaryotes > Animals > Mammals > Primates)
Genes are placed on KEGG's reference pathway by orthology. The organism may not use every step.
Class: Organismal Systems > Digestive system

Gastric acid is a key factor in normal upper gastrointestinal functions, including protein digestion and calcium and iron absorption, as well as providing some protection against bacterial infections. The principal stimulants of acid secretion at the level of the parietal cell are histamine (paracrine), gastrin (hormonal), and acetycholine (ACh; neurocrine). Stimulation of acid secretion typically involves an initial elevation of intracellular calcium and cAMP, followed by activation of protein kinase cascades, which trigger the translocation of the proton pump, H+,K+-ATPase, from cytoplasmic tubulovesicles to the apical plasma membrane and thereby H+ secretion into the stomach lumen.

Interactions and regulation (reference wiring, genes placed by orthology)
- Key: -> activation, -| inhibition, => induced expression, =| repressed expression, --- binding, -+- dissociation, ..> indirect effect, -/- lost interaction, ... state change.
- Acetylcholine -> CHRM3
- CHRM3 -> GNAQ
- GNAQ -> PLCB1 group (PLCB1, PLCB4, PLCB2, PLCB3)
- PLCB1 group -> D-myo-Inositol 1,4,5-trisphosphate
- D-myo-Inositol 1,4,5-trisphosphate -> ITPR1/ITPR2/ITPR3
- Diacylglycerol -> PLCB1 group; PRKCA/PRKCB/PRKCG
- PRKCA/PRKCB/PRKCG -> EZR (phosphorylation)
- EZR --- ACTG1 group (ACTG1, ACTB, 108290515 [ACTB_G1], 108314985 [ACTB_G1])
- GAST -> CCKBR
- CCKBR -> GNAQ
- Calcium cation -> CALM3 group (CALM3, CALM2, CALML5, CALML3, CALML4, CALML6)
- CALM3 group -> CAMK2D group (CAMK2D, CAMK2B, CAMK2A, 108313439 [CAMK2], 108318509 [CAMK2]); MYLK4 group (MYLK4, MYLK, MYLK2, MYLK3)
- SST -> SSTR2
- SSTR2 -> GNAI3/GNAI1/GNAI2
- GNAI3/GNAI1/GNAI2 -| ADCY1 group (ADCY1, ADCY2, ADCY3, ADCY4, ADCY5, ADCY6, ADCY7, ADCY8, ADCY9)
- ADCY1 group -> 3',5'-Cyclic AMP
- 3',5'-Cyclic AMP -> PRKACA group (PRKACA, PRKACB, PRKACG, 108284294 [PKA], 108309036 [PKA])
- 3',5'-Cyclic AMP -> KCNE2/KCNQ1; KCNJ1 group (KCNJ1, KCNJ2, KCNJ10, KCNJ16) (indirect effect)
- PRKACA group -> EZR (phosphorylation)
- Histamine -> HRH2
- HRH2 -> GNAS/108285920 [GNAS]/108298696 [GNAS]
- GNAS/108285920 [GNAS]/108298696 [GNAS] -> ADCY1 group

Genes
- MYLK4 (108281793): myosin light chain kinase family member 4 isoform X1 [K00907; EC 2.7.11.18]
- MYLK (108288968): myosin light chain kinase, smooth muscle isoform X4 [K00907; EC 2.7.11.18]
- MYLK2 (108293443): myosin light chain kinase 2, skeletal/cardiac muscle [K00907; EC 2.7.11.18]
- MYLK3 (108295602): myosin light chain kinase 3 isoform X1 [K00907; EC 2.7.11.18]
- ATP1A3 (108285730): sodium/potassium-transporting ATPase subunit alpha-3 isoform X1 [K01539; EC 7.2.2.13]
- 108286038: sodium/potassium-transporting ATPase subunit alpha-4 [K01539; EC 7.2.2.13]
- 108286109: sodium/potassium-transporting ATPase subunit alpha-2 [K01539; EC 7.2.2.13]
- ATP1A1 (108301141): sodium/potassium-transporting ATPase subunit alpha-1 [K01539; EC 7.2.2.13]
- ATP1B4 (108294452): protein ATP1B4 isoform X1 [K01540]
- ATP1B3 (108300822): sodium/potassium-transporting ATPase subunit beta-3 [K01540]
- ATP1B2 (108306561): sodium/potassium-transporting ATPase subunit beta-2 isoform X2 [K01540]
- ATP1B1 (108308335): sodium/potassium-transporting ATPase subunit beta-1 [K01540]
- 108315772: sodium/potassium-transporting ATPase subunit beta [K01540]
- ATP4A (108286357): potassium-transporting ATPase alpha chain 1 [K01542; EC 7.2.2.19]
- ATP4B (108297110): potassium-transporting ATPase subunit beta [K01543; EC 7.2.2.19]
- CALM3 (108283821): calmodulin-3 [K02183]
- CALM2 (108292098): calmodulin-2 isoform X1 [K02183]
- CALML5 (108292329): calmodulin-like protein 5 [K02183]
- CALML3 (108292331): calmodulin-like protein 3 [K02183]
- CALML4 (108292617): LOW QUALITY PROTEIN: calmodulin-like protein 4 [K02183]
- CALML6 (108314009): calmodulin-like protein 6 [K02183]
- PRKCA (108281637): protein kinase C alpha type [K02677; EC 2.7.11.13]
- CHRM3 (108306963): muscarinic acetylcholine receptor M3 [K04131]
- HRH2 (108296135): histamine receptor H2 [K04150]
- CCKBR (108288340): cholecystokinin B receptor [K04195]
- SSTR2 (108309351): somatostatin receptor 2 [K04218]
- PRKACA (108281936): cAMP-dependent protein kinase catalytic subunit alpha isoform X1 [K04345; EC 2.7.11.11]
- PRKACB (108283458): cAMP-dependent protein kinase catalytic subunit beta isoform X1 [K04345; EC 2.7.11.11]
- 108284294: LOW QUALITY PROTEIN: cAMP-dependent protein kinase catalytic subunit gamma-like [K04345; EC 2.7.11.11]
- 108309036: LOW QUALITY PROTEIN: cAMP-dependent protein kinase catalytic subunit gamma-like [K04345; EC 2.7.11.11]
- PRKACG (108314512): LOW QUALITY PROTEIN: cAMP-dependent protein kinase catalytic subunit gamma [K04345; EC 2.7.11.11]
- CAMK2D (108290441): calcium/calmodulin-dependent protein kinase type II subunit delta isoform X1 [K04515; EC 2.7.11.17]
- CAMK2B (108293811): calcium/calmodulin-dependent protein kinase type II subunit beta isoform X1 [K04515; EC 2.7.11.17]
- CAMK2A (108306397): calcium/calmodulin-dependent protein kinase type II subunit alpha isoform X1 [K04515; EC 2.7.11.17]
- 108313439: calcium/calmodulin-dependent protein kinase type II subunit delta-like [K04515; EC 2.7.11.17]
- 108318509: calcium/calmodulin-dependent protein kinase type II subunit gamma isoform X1 [K04515; EC 2.7.11.17]
- GNAI3 (108283117): guanine nucleotide-binding protein G(i) subunit alpha [K04630]
- GNAI1 (108300346): guanine nucleotide-binding protein G(i) subunit alpha-1 isoform X1 [K04630]
- GNAI2 (108304747): guanine nucleotide-binding protein G(i) subunit alpha-2 [K04630]
- GNAS (108285919): guanine nucleotide-binding protein G(s) subunit alpha isoform X5 [K04632]
- 108285920: neuroendocrine secretory protein 55 [K04632]
- 108298696: LOW QUALITY PROTEIN: guanine nucleotide-binding protein G(s) subunit alpha-like [K04632]
- GNAQ (108314366): guanine nucleotide-binding protein G(q) subunit alpha [K04634]
- KCNE2 (108302537): potassium voltage-gated channel Isk-related subfamily E member 2 [K04896]
- KCNK2 (108289699): potassium channel subfamily K member 2 [K04913]
- KCNK10 (108301474): potassium channel subfamily K member 10 isoform X1 [K04920]
- KCNQ1 (108288737): potassium voltage-gated channel subfamily KQT member 1 [K04926]
- ITPR1 (108292033): inositol 1,4,5-trisphosphate receptor type 1 isoform X1 [K04958]
- ITPR2 (108288162): inositol 1,4,5-trisphosphate receptor type 2 isoform X1 [K04959]
- ITPR3 (108300031): inositol 1,4,5-trisphosphate receptor type 3 isoform X3 [K04960]
- KCNJ1 (108300631): potassium inwardly-rectifying channel subfamily J member 1 [K04995]
- KCNJ2 (108309334): potassium inwardly-rectifying channel subfamily J member 2 [K04996]
- KCNJ10 (108286042): potassium inwardly-rectifying channel subfamily J member 10 [K05003]
- KCNJ16 (108309331): potassium inwardly-rectifying channel subfamily J member 16 [K05009]
- CFTR (108308994): cystic fibrosis transmembrane conductance regulator isoform X1 [K05031; EC 5.6.1.6]
- SST (108318510): somatostatin [K05237]
- 108290515: actin, muscle [K05692]
- ACTG1 (108301684): actin, cytoplasmic 2 [K05692]
- ACTB (108308136): actin, cytoplasmic 1 [K05692]
- 108314985: actin, cytoplasmic 1-like [K05692]
- SLC9A1 (108308813): sodium/hydrogen exchanger 1 [K05742]
- PLCB1 (108300913): 1-phosphatidylinositol 4,5-bisphosphate phosphodiesterase beta-1 isoform X1 [K05858; EC 3.1.4.11]
- PLCB4 (108300966): 1-phosphatidylinositol 4,5-bisphosphate phosphodiesterase beta-4 isoform X2 [K05858; EC 3.1.4.11]
- PLCB2 (108306142): 1-phosphatidylinositol 4,5-bisphosphate phosphodiesterase beta-2 isoform X1 [K05858; EC 3.1.4.11]
- PLCB3 (108310295): 1-phosphatidylinositol 4,5-bisphosphate phosphodiesterase beta-3 isoform X1 [K05858; EC 3.1.4.11]
- EZR (108311104): ezrin isoform X1 [K08007]
- ADCY1 (108301433): adenylate cyclase type 1 [K08041; EC 4.6.1.1]
- ADCY2 (108281387): adenylate cyclase type 2 [K08042; EC 4.6.1.1]
- ADCY3 (108303190): adenylate cyclase type 3 isoform X1 [K08043; EC 4.6.1.1]
- ADCY4 (108297937): adenylate cyclase type 4 isoform X2 [K08044; EC 4.6.1.1]
- ADCY5 (108288965): adenylate cyclase type 5 isoform X1 [K08045; EC 4.6.1.1]
- ADCY6 (108316024): LOW QUALITY PROTEIN: adenylate cyclase type 6 [K08046; EC 4.6.1.1]
- ADCY7 (108305477): adenylate cyclase type 7 [K08047; EC 4.6.1.1]
- ADCY8 (108283815): adenylate cyclase type 8 isoform X1 [K08048; EC 4.6.1.1]
- ADCY9 (108286553): adenylate cyclase type 9 isoform X1 [K08049; EC 4.6.1.1]
- GAST (108289853): gastrin [K13768]
- SLC4A2 (108297662): anion exchange protein 2 isoform X1 [K13855]
- SLC9A4 (108317421): solute carrier family 9 (sodium/hydrogen exchanger), member 4 [K13961]
- SLC26A7 (108310884): solute carrier family 26 (anion exchange transporter), member 7 [K13962]
- CA2 (108299489): carbonic anhydrase 2 [K18245; EC 4.2.1.1]
- PRKCB (108308532): protein kinase C beta type isoform X1 [K19662; EC 2.7.11.13]
- PRKCG (108282129): protein kinase C gamma type [K19663; EC 2.7.11.13]
